Biosynthesis of ansamycins in Novosphingobium sp. PP1Y
Subsystem of Path2Models BMID000000140260, a genome-scale metabolic model of Novosphingobium sp. PP1Y. It holds 1 reaction and 1 gene.
The model assigns no subsystems; reactions are grouped by the KEGG pathway of their KEGG reaction, so a group may be only a fragment of its pathway. Arrows are two-way because the pipeline did not curate directions.

- sedoheptulose 7-phosphate(2-) + 1-deoxy-1-imino-D-erythrose 4-phosphate <=> 3-amino-3-deoxy-D-fructose 6-phosphate + D-ribose 5-phosphate in the intracellular. sedoheptulose-7-phosphate:D-glyceraldehyde-3-phosphate glycolaldehydetransferase (EC 2.2.1.-, 2.2.1.1), encoded by PP1Y_AT28774.